Pathway: Nicotinate and nicotinamide metabolism - Manihot esculenta (cassava)
KEGG pathway mesc00760
Organism: Manihot esculenta (cassava) (Eukaryotes > Plants > Eudicots > Spurge family)
The steps and any description are KEGG's general ones. This genome's genes are matched to them by orthology.
Class: Metabolism > Metabolism of cofactors and vitamins

NAD biosynthesis, aspartate => quinolinate => NAD (module M00115, complete in this genome)
1. L-Aspartate => Iminoaspartate. L-Aspartate + Oxygen <=> Iminoaspartate + Hydrogen peroxide (R00481, EC 1.4.3.16). Catalysed by L-aspartate oxidase: 110605392.
2. Iminoaspartate => Quinolinate. Quinolinate + 2 H2O + Orthophosphate <=> Iminoaspartate + Glycerone phosphate (R04292, EC 2.5.1.72). Catalysed by quinolinate synthase: 110599926, 110617622.
3. Quinolinate => Nicotinate D-ribonucleotide. Nicotinate D-ribonucleotide + Diphosphate + CO2 <=> Quinolinate + 5-Phospho-alpha-D-ribose 1-diphosphate (R03348, EC 2.4.2.19). Catalysed by nicotinate-nucleotide pyrophosphorylase (carboxylating): 110605274.
4. Nicotinate D-ribonucleotide <=> Deamino-NAD+. ATP + Nicotinate D-ribonucleotide <=> Diphosphate + Deamino-NAD+ (R03005, EC 2.7.7.1, 2.7.7.18). Catalysed by nicotinamide mononucleotide adenylyltransferase: 110610679.
5. Deamino-NAD+ => NAD+. ATP + Deamino-NAD+ + L-Glutamine + H2O <=> AMP + Diphosphate + NAD+ + L-Glutamate (R00257, EC 6.3.5.1). Catalysed by NAD+ synthase (glutamine-hydrolysing): 110608555, 110609637.

Further reactions
Nicotinate D-ribonucleotide <=> Nicotinate. Nicotinate D-ribonucleotide + Diphosphate + ADP + Orthophosphate <=> Nicotinate + 5-Phospho-alpha-D-ribose 1-diphosphate + ATP + H2O + H+ (R01724, EC 6.3.4.21). Catalysed by nicotinate phosphoribosyltransferase: 110628625.
Nicotinate D-ribonucleotide => Nicotinate D-ribonucleoside. Nicotinate D-ribonucleotide + H2O <=> Nicotinate D-ribonucleoside + Orthophosphate (R03346, EC 3.1.3.5, 3.1.3.-). Catalysed by 5'/3'-nucleotidase: 110610944, 110602188, 110626959; pyrimidine and pyridine-specific 5'-nucleotidase: 110599955, 110615856.
Nicotinate D-ribonucleoside => Nicotinate. Nicotinate D-ribonucleoside + H2O <=> Nicotinate + D-Ribose (R10046, EC 3.2.2.3). Catalysed by uridine nucleosidase: 110622086, 110615261.
Deamino-NAD+ => Nicotinate D-ribonucleotide. Deamino-NAD+ + H2O <=> AMP + Nicotinate D-ribonucleotide (R03004, EC 3.6.1.22, 3.6.1.9). Catalysed by ectonucleotide pyrophosphatase/phosphodiesterase family member 1/3: 110603394, 110610877; NAD+ diphosphatase: 110630969, 110617586; ADP-ribose/NAD+ diphosphatase: 110602330, 110622419, 110630090, 110611262, 110629650.
NAD+ => Nicotinamide D-ribonucleotide. NAD+ + H2O <=> AMP + Nicotinamide D-ribonucleotide (R00103, EC 3.6.1.22, 3.6.1.9). Catalysed by ectonucleotide pyrophosphatase/phosphodiesterase family member 1/3: 110603394, 110610877; NAD+ diphosphatase: 110630969, 110617586; ADP-ribose/NAD+ diphosphatase: 110602330, 110622419, 110630090, 110611262, 110629650.
Nicotinamide D-ribonucleotide <=> NAD+. ATP + Nicotinamide D-ribonucleotide <=> Diphosphate + NAD+ (R00137, EC 2.7.7.1, 2.7.7.18). Catalysed by nicotinamide mononucleotide adenylyltransferase: 110610679.
NAD+ => NADP+. ATP + NAD+ <=> ADP + NADP+ (R00104, EC 2.7.1.23). Catalysed by NAD+ kinase: 110601218, 110600185, 110606709, 110617726.
NAD+ => Nicotinamide. NAD+ + Histone N6-acetyl-L-lysine + H2O <=> Nicotinamide + Histone-L-lysine + O-Acetyl-ADP-ribose + H+ (R10633, EC 2.3.1.286). Catalysed by NAD-dependent protein deacetylase/lipoamidase sirtuin 4: 110628620, 110628262; NAD-dependent protein deacetylase sirtuin 6: 110611447.
NAD+ => Nicotinamide. NAD+ + Protein N6-acetyl-L-lysine + H2O <=> Nicotinamide + Protein lysine + O-Acetyl-ADP-ribose + H+ (R10634, EC 2.3.1.286). Catalysed by NAD-dependent protein deacetylase/lipoamidase sirtuin 4: 110628620, 110628262; NAD-dependent protein deacetylase sirtuin 6: 110611447.
Nicotinamide D-ribonucleotide => Nicotinamide-beta-riboside. Nicotinamide D-ribonucleotide + H2O <=> Nicotinamide-beta-riboside + Orthophosphate (R02323, EC 3.1.3.5, 3.1.3.-). Catalysed by 5'/3'-nucleotidase: 110610944, 110602188, 110626959; pyrimidine and pyridine-specific 5'-nucleotidase: 110599955, 110615856.
Nicotinamide-beta-riboside => Nicotinamide. Nicotinamide-beta-riboside + H2O <=> Nicotinamide + D-Ribose (R01273, EC 3.2.2.3). Catalysed by uridine nucleosidase: 110622086, 110615261.

Modules complete in this genome
NAD biosynthesis, aspartate => quinolinate => NAD (M00115)
